One subsystem of EMBL GEMs Amycolatopsis saalfeldensis DSM 44993, a genome-scale metabolic model of Amycolatopsis saalfeldensis DSM 44993: 3 reactions and 3 genes.
The model file names no subsystems; reactions are grouped by the subsystem or pathway that their identifiers have in BiGG, VMH, KEGG or MetaCyc, so a group may be only a fragment of its pathway.

- H+ [extracellular space] + Ribitol [extracellular space] => H+ [cytosol] + Ribitol [cytosol]. Ribitol transport in via proton symporter, encoded by WP_091617496.1.
- Nicotinamide adenine dinucleotide + Ribitol <=> H+ + Nicotinamide adenine dinucleotide - reduced + D-Ribulose in the cytosol. Ribitol dehydrogenase (EC 1.1.1.56), encoded by WP_091618204.1.
- ATP + D-Ribulose => ADP + H+ + D-Ribulose 5-phosphate in the cytosol. RBK Dr (EC 2.7.1.16, 2.7.1.47), encoded by WP_091613803.1.

Subsystem: Pentose and glucuronate interconversions